A KEGG organism pathway
Organism: Atta cephalotes (leaf cutting ant) (Eukaryotes > Animals > Insects > Hymenoptera)
Derived from the reference map by orthology, which does not show that the pathway is active here.

Reactions:
- (Glc)3 (GlcNAc)2 (Man)9 (PP-Dol)1 + Protein asparagine => Dolichyl diphosphate + (Glc)3 (GlcNAc)2 (Man)9 (Asn)1. Protein asparagine + G00008 <=> Dolichyl diphosphate + G00009 (R05976, EC 2.4.99.18). Catalysed by dolichyl-diphosphooligosaccharide---protein glycosyltransferase: Stt3B (105618230), Stt3A (105618742); dolichyl-diphosphooligosaccharide---protein glycosyltransferase subunit 1 (ribophorin I): Rpn1 (105622398); dolichyl-diphosphooligosaccharide---protein glycosyltransferase subunit 2 (ribophorin II): OstDelta (105617733); dolichyl-diphosphooligosaccharide---protein glycosyltransferase subunit DAD1/OST2: Dad1 (105617621); dolichyl-diphosphooligosaccharide---protein glycosyltransferase subunit DDOST/WBP1: Ost48 (105625379); dolichyl-diphosphooligosaccharide---protein glycosyltransferase subunit MAGT1/TUSC3: Ostgamma (105627263); oligosaccharyltransferase complex subunit OSTC: 105627489.
- (GlcNAc)2 (Man)9 (Asn)1 => (GlcNAc)2 (Man)8 (Asn)1. H2O + G00011 <=> D-Mannose + G10694 (R06722, EC 3.2.1.209). Catalysed by endoplasmic reticulum Man9GlcNAc2 1,2-alpha-mannosidase: alpha-Man-Ib (105622350).
- (GlcNAc)2 (Man)8 (Asn)1 => (GlcNAc)2 (Man)5 (Asn)1. G10694 + 3 H2O <=> G00012 + 3 D-Mannose (R12479, EC 3.2.1.113). Catalysed by mannosyl-oligosaccharide alpha-1,2-mannosidase: alpha-Man-Ia (105620656).
- (GlcNAc)2 (Man)5 (Asn)1 => (GlcNAc)3 (Man)5 (Asn)1. UDP-N-acetyl-D-glucosamine + G00012 <=> UDP + G00013 (R05983, EC 2.4.1.101). Catalysed by alpha-1,3-mannosyl-glycoprotein beta-1,2-N-acetylglucosaminyltransferase: Mgat1 (105626038).
- (GlcNAc)3 (Man)5 (Asn)1 => (GlcNAc)3 (Man)3 (Asn)1. G00013 + 2 H2O <=> G00014 + 2 alpha-D-Mannose (R05984, EC 3.2.1.114). Catalysed by alpha-mannosidase II: alpha-Man-IIa (105623777).
- (GlcNAc)3 (Man)3 (Asn)1 => (GlcNAc)4 (Man)3 (Asn)1. UDP-N-acetyl-D-glucosamine + G00014 <=> UDP + G00015 (R05985, EC 2.4.1.143). Catalysed by alpha-1,6-mannosyl-glycoprotein beta-1,2-N-acetylglucosaminyltransferase: Mgat2 (105621431).
- (GlcNAc)4 (Man)3 (Asn)1 => Core fucose. GDP-L-fucose + G00015 <=> GDP + Core fucose (R05988, EC 2.4.1.68). Catalysed by glycoprotein 6-alpha-L-fucosyltransferase: FucT6 (105619499).
- (GlcNAc)4 (Man)3 (Xyl)1 (Asn)1 => (GlcNAc)4 (LFuc)1 (Man)3 (Xyl)1 (Asn)1. GDP-L-fucose + G00179 <=> GDP + G13056 (R09318, EC 2.4.1.214). Catalysed by glycoprotein 3-alpha-L-fucosyltransferase: FucTA (105627764).
- (GlcNAc)3 (Man)3 (Asn)1 => (GlcNAc)3 (LFuc)1 (Man)3 (Asn)1. GDP-L-fucose + G00014 <=> GDP + G10770 (R09319, EC 2.4.1.68). Catalysed by glycoprotein 6-alpha-L-fucosyltransferase: FucT6.
- (Gal)1 (GlcNAc)3 (LFuc)1 (Man)3 (Asn)1 => (Gal)1 (GlcNAc)2 (LFuc)1 (Man)3 (Asn)1. G13057 + H2O <=> N-Acetyl-D-glucosamine + G13058 (R09323, EC 3.2.1.52). Catalysed by hexosaminidase: 105626673, 105623796.
- (Gal)1 (GlcNAc)2 (LFuc)1 (Man)3 (Asn)1 => (Gal)1 (GlcNAc)2 (LFuc)2 (Man)3 (Asn)1. GDP-L-fucose + G13058 <=> GDP + G13059 (R09324, EC 2.4.1.-). Catalysed by alpha-1,3-fucosyltransferase: FucTC (105626811).
- (GlcNAc)3 (LFuc)1 (Man)3 (Asn)1 => (GlcNAc)3 (LFuc)2 (Man)3. GDP-L-fucose + G10770 <=> GDP + G05477 (R11318, EC 2.4.1.214). Catalysed by glycoprotein 3-alpha-L-fucosyltransferase: FucTA.
- (GlcNAc)3 (LFuc)2 (Man)3 => (GlcNAc)2 (LFuc)2 (Man)3 (Asn)1. G05477 + H2O <=> G10920 + N-Acetyl-D-glucosamine (R11317, EC 3.2.1.52). Catalysed by beta-hexosaminidase Fdl: fdl (105617395).
- UDP-N-acetyl-D-glucosamine + N-Acetyl-D-glucosaminyldiphosphodolichol <=> UDP + N,N'-Chitobiosyldiphosphodolichol (R05970, EC 2.4.1.141). Catalysed by beta-1,4-N-acetylglucosaminyltransferase: Alg13 (105627787); beta-1,4-N-acetylglucosaminyltransferase: 105622486, Alg14 (105622488).
- GDP-D-mannose + N,N'-Chitobiosyldiphosphodolichol <=> GDP + G00003 (R05972, EC 2.4.1.142). Catalysed by beta-1,4-mannosyltransferase: Alg1 (105621774).
- GDP-D-mannose + G00003 <=> GDP + G00004 (R05973, EC 2.4.1.132). Catalysed by alpha-1,3/alpha-1,6-mannosyltransferase: Alg2 (105622020).
- UDP-N-acetyl-D-glucosamine + G00015 <=> UDP + G00020 (R05987, EC 2.4.1.145). Catalysed by alpha-1,3-mannosylglycoprotein beta-1,4-N-acetylglucosaminyltransferase A/B: Mgat4a (105623910).
- G00005 + GDP-D-mannose <=> G10526 + GDP (R06127, EC 2.4.1.131). Catalysed by alpha-1,2-mannosyltransferase: Alg11 (105620062).
- G10526 + GDP-D-mannose <=> G00006 + GDP (R06128, EC 2.4.1.131). Catalysed by alpha-1,2-mannosyltransferase: Alg11.
- GDP-D-mannose + G00004 <=> GDP + G00005 (R06238, EC 2.4.1.257). Catalysed by alpha-1,3/alpha-1,6-mannosyltransferase: Alg2.
- Dolichyl phosphate D-mannose + G00006 <=> Dolichyl phosphate + G10595 (R06258, EC 2.4.1.258). Catalysed by alpha-1,3-mannosyltransferase: Alg3 (105617243).
- Dolichyl phosphate D-mannose + G10596 <=> Dolichyl phosphate + G10597 (R06260, EC 2.4.1.260). Catalysed by alpha-1,6-mannosyltransferase: 105625286.
- Dolichyl phosphate D-mannose + G10597 <=> Dolichyl phosphate + G00007 (R06261, EC 2.4.1.261). Catalysed by alpha-1,2-mannosyltransferase: Alg9 (105617805).

Interactions and regulation (reference wiring, genes placed by orthology):
- alpha-Man-Ib is linked to alpha-Man-Ia (relation type not given).
- alpha-Man-Ia is linked to Mgat1 (relation type not given).
- Mgat1 is linked to alpha-Man-IIa (relation type not given).
- alpha-Man-IIa is linked to Mgat2 (relation type not given).
- FucTA is linked to Hexo1/105617872 [HEXA_B] (relation type not given).

Other genes on the map:
- Hexo1 (105617404): chitooligosaccharidolytic beta-N-acetylglucosaminidase [K12373; EC 3.2.1.52]
- 105617872: beta-hexosaminidase subunit beta-like [K12373; EC 3.2.1.52]

The pathway described above: Various types of N-glycan biosynthesis - Atta cephalotes (leaf cutting ant)
KEGG pathway acep00513
Class: Metabolism > Glycan biosynthesis and metabolism

Modules complete in this genome:
- N-glycosylation by oligosaccharyltransferase (M00072)
